EMBL GEMs Hymenobacter swuensis DY53: Xylan Metabolism
Organism: Hymenobacter swuensis DY53
6 reactions and 5 genes.
The model file names no subsystems; reactions are grouped by the subsystem or pathway that their identifiers have in BiGG, VMH, KEGG or MetaCyc, so a group may be only a fragment of its pathway.

1. Alpha-glucuronidase, de-branching xylan (GLCURS1)
   H2O + Xylan (4 backbone units, 1 glcur side chain) <-> D-Glucuronate + Xylotetraose  (cytosol)
   Genes: WP_044003577.1

2. Exo-xylosidase (XYLOS1)
   3 H2O + Xylotetraose <-> 4 D-Xylose  (cytosol)
   Genes: WP_044005295.1 or WP_081768331.1

3. Exo-xylosidase (XYLOS2)
   2 H2O + Xylotriose <-> 3 D-Xylose  (cytosol)
   Genes: WP_044005295.1 or WP_081768331.1

4. Exo-xylosidase (XYLOS3)
   H2O + Xylobiose <-> 2 D-Xylose  (cytosol)
   Genes: WP_044005295.1 or WP_081768331.1

5. Xylanase (endo-acting) (extracellular) (XYL2e)
   H2O + Xylan (12 backbone units, 3 glcur side chain) -> Xylan (4 backbone units, 1 glcur side chain) + Xylan (8 backbone units, 2 glcur side chain)  (extracellular space)
   Genes: WP_052346491.1 or WP_081768617.1

6. Xylanase (endo-acting) (extracellular) (XYLe)
   H2O + Xylan (8 backbone units, 2 glcur side chain) -> 2 Xylan (4 backbone units, 1 glcur side chain)  (extracellular space)
   Genes: WP_052346491.1 or WP_081768617.1